Reactions with no subsystem in Aliivibrio finisterrensis (part 3 of 3)
Subsystem of Aliivibrio_finisterrensis_MAG_02_testmultiplegenomes (TheMEMOLab/SalmonMicrobialGenomeAtlas_SMGA), a genome-scale metabolic model of Aliivibrio finisterrensis. It holds 308 reactions and 277 genes.

207. Phosphatidylserine syntase n C16 1, EC 2.7.8.8
   L-Serine + CDP-1,2-dihexadec-9-enoylglycerol -> 2 H+ + CMP + Phosphatidylserine (dihexadec-9-enoyl, n-C16:1)  (cytosol)
   Genes: Aliivibrio_finisterrensis_MAG_02__testmultiplegenomes.RAST.CDS.3149

208. Phosphatidylserine decarboxylase n C16 1, EC 4.1.1.65
   2 H+ + Phosphatidylserine (dihexadec-9-enoyl, n-C16:1) -> CO2 + Phosphatidylethanolamine (dihexadec-9enoyl, n-C16:1)  (cytosol)
   Genes: Aliivibrio_finisterrensis_MAG_02__testmultiplegenomes.RAST.CDS.1924 or Aliivibrio_finisterrensis_MAG_02__testmultiplegenomes.RAST.CDS.1026

209. Phosphatidylserine syntase n C18 0, EC 2.7.8.8
   L-Serine + CDP-1,2-dioctadecanoylglycerol -> 2 H+ + CMP + Phosphatidylserine (dioctadecanoyl, n-C18:0)  (cytosol)
   Genes: Aliivibrio_finisterrensis_MAG_02__testmultiplegenomes.RAST.CDS.3149

210. Phosphatidylserine decarboxylase n C18 0, EC 4.1.1.65
   2 H+ + Phosphatidylserine (dioctadecanoyl, n-C18:0) -> CO2 + Phosphatidylethanolamine (dioctadecanoyl, n-C18:0)  (cytosol)
   Genes: Aliivibrio_finisterrensis_MAG_02__testmultiplegenomes.RAST.CDS.1026 or Aliivibrio_finisterrensis_MAG_02__testmultiplegenomes.RAST.CDS.1924

211. isoheptadecanoyl CDPdiacylglycerol serine O phosphatidyltransferase, EC 2.7.8.8
   L-Serine + cdpdihpdecg -> 2 H+ + CMP + psi17  (cytosol)
   Genes: Aliivibrio_finisterrensis_MAG_02__testmultiplegenomes.RAST.CDS.3149

212. isoheptadecanoyl phosphatidylserine decarboxylase, EC 4.1.1.65
   2 H+ + psi17 -> CO2 + pei17  (cytosol)
   Genes: Aliivibrio_finisterrensis_MAG_02__testmultiplegenomes.RAST.CDS.1924 or Aliivibrio_finisterrensis_MAG_02__testmultiplegenomes.RAST.CDS.1026

213. anteisoheptadecanoyl CDPdiacylglycerol serine O phosphatidyltransferase, EC 2.7.8.8
   L-Serine + cdpdaihpdecg -> 2 H+ + CMP + psai17  (cytosol)
   Genes: Aliivibrio_finisterrensis_MAG_02__testmultiplegenomes.RAST.CDS.3149

214. anteisoheptadecanoyl phosphatidylserine decarboxylase, EC 4.1.1.65
   2 H+ + psai17 -> CO2 + peai17  (cytosol)
   Genes: Aliivibrio_finisterrensis_MAG_02__testmultiplegenomes.RAST.CDS.1924 or Aliivibrio_finisterrensis_MAG_02__testmultiplegenomes.RAST.CDS.1026

215. isotetradecanoyl CDPdiacylglycerol serine O phosphatidyltransferase, EC 2.7.8.8
   L-Serine + cdpditdecg -> 2 H+ + CMP + psi14  (cytosol)
   Genes: Aliivibrio_finisterrensis_MAG_02__testmultiplegenomes.RAST.CDS.3149

216. isotetradecanoyl phosphatidylserine decarboxylase, EC 4.1.1.65
   2 H+ + psi14 -> CO2 + pei14  (cytosol)
   Genes: Aliivibrio_finisterrensis_MAG_02__testmultiplegenomes.RAST.CDS.1026 or Aliivibrio_finisterrensis_MAG_02__testmultiplegenomes.RAST.CDS.1924

217. isopentadecanoyl CDPdiacylglycerol serine O phosphatidyltransferase, EC 2.7.8.8
   L-Serine + cdpdipdecg -> 2 H+ + CMP + psi15  (cytosol)
   Genes: Aliivibrio_finisterrensis_MAG_02__testmultiplegenomes.RAST.CDS.3149

218. isopentadecanoyl phosphatidylserine decarboxylase, EC 4.1.1.65
   2 H+ + psi15 -> CO2 + pei15  (cytosol)
   Genes: Aliivibrio_finisterrensis_MAG_02__testmultiplegenomes.RAST.CDS.1026 or Aliivibrio_finisterrensis_MAG_02__testmultiplegenomes.RAST.CDS.1924

219. anteisopentadecanoyl CDPdiacylglycerol serine O phosphatidyltransferase, EC 2.7.8.8
   L-Serine + cdpdaipdecg -> 2 H+ + CMP + psai15  (cytosol)
   Genes: Aliivibrio_finisterrensis_MAG_02__testmultiplegenomes.RAST.CDS.3149

220. anteisopentadecanoyl phosphatidylserine decarboxylase, EC 4.1.1.65
   2 H+ + psai15 -> CO2 + peai15  (cytosol)
   Genes: Aliivibrio_finisterrensis_MAG_02__testmultiplegenomes.RAST.CDS.1026 or Aliivibrio_finisterrensis_MAG_02__testmultiplegenomes.RAST.CDS.1924

221. isohexadecanoyl CDPdiacylglycerol serine O phosphatidyltransferase, EC 2.7.8.8
   L-Serine + cdpdihdecg -> 2 H+ + CMP + psi16  (cytosol)
   Genes: Aliivibrio_finisterrensis_MAG_02__testmultiplegenomes.RAST.CDS.3149

222. isohexadecanoyl phosphatidylserine decarboxylase, EC 4.1.1.65
   2 H+ + psi16 -> CO2 + pei16  (cytosol)
   Genes: Aliivibrio_finisterrensis_MAG_02__testmultiplegenomes.RAST.CDS.1924 or Aliivibrio_finisterrensis_MAG_02__testmultiplegenomes.RAST.CDS.1026

223. CDP diacylglycerol synthetase n C14 0, EC 2.7.7.41
   CTP + 1,2-ditetradecanoyl-sn-glycerol 3-phosphate -> H+ + Diphosphate + CDP-1,2-ditetradecanoylglycerol  (cytosol)
   Genes: Aliivibrio_finisterrensis_MAG_02__testmultiplegenomes.RAST.CDS.3313

224. myristoyl CoA hydrolase, EC 3.1.2.2
   H2O + Tetradecanoyl-CoA (n-C14:0CoA) -> H+ + CoA + Tetradecanoate (n-C14:0)  (cytosol)
   Genes: Aliivibrio_finisterrensis_MAG_02__testmultiplegenomes.RAST.CDS.2795

225. aldehyde dehydrogenase glyoxylate NAD
   H2O + NAD+ + Glyoxylate <-> 2 H+ + NADH + Oxalate  (cytosol)
   Genes: Aliivibrio_finisterrensis_MAG_02__testmultiplegenomes.RAST.CDS.951 or Aliivibrio_finisterrensis_MAG_02__testmultiplegenomes.RAST.CDS.2253 or Aliivibrio_finisterrensis_MAG_02__testmultiplegenomes.RAST.CDS.952

226. aldehyde dehydrogenase aminoacetaldehyde NAD
   H2O + NAD+ + Aminoacetaldehyde -> 2 H+ + NADH + Glycine  (cytosol)
   Genes: Aliivibrio_finisterrensis_MAG_02__testmultiplegenomes.RAST.CDS.2253 or Aliivibrio_finisterrensis_MAG_02__testmultiplegenomes.RAST.CDS.951 or Aliivibrio_finisterrensis_MAG_02__testmultiplegenomes.RAST.CDS.952

227. hydrogen ferredoxin oxidoreductase, EC 1.12.7.2, 1.12.99.-
   2 H+ + 2 Reduced ferredoxin <-> Hydrogen + 2 Oxidized ferredoxin  (cytosol)
   Genes: Aliivibrio_finisterrensis_MAG_02__testmultiplegenomes.RAST.CDS.3087 or Aliivibrio_finisterrensis_MAG_02__testmultiplegenomes.RAST.CDS.4224 or Aliivibrio_finisterrensis_MAG_02__testmultiplegenomes.RAST.CDS.4186 or Aliivibrio_finisterrensis_MAG_02__testmultiplegenomes.RAST.CDS.4185

228. protein dithiol NADP plus oxidoreductase, EC 1.8.1.8
   NADP+ + prodthl <-> H+ + NADPH + prodslfd  (cytosol)
   Genes: Aliivibrio_finisterrensis_MAG_02__testmultiplegenomes.RAST.CDS.1900

229. 3 hydroxyacyl acyl carrier protein dehydratase n C12 1, EC 4.2.1.61
   (R)-3-hydroxy-cis-dodec-5-enoyl-[acyl-carrier protein] <-> H2O + Trans-3-cis-5-dodecenoyl-[acyl-carrier protein]  (cytosol)
   Genes: Aliivibrio_finisterrensis_MAG_02__testmultiplegenomes.RAST.CDS.3479 or Aliivibrio_finisterrensis_MAG_02__testmultiplegenomes.RAST.CDS.3319

230. 3 hydroxyacyl acyl carrier protein dehydratase n C14 1, EC 4.2.1.61
   (R)-3-hydroxy-cis-myristol-7-eoyl-[acyl-carrier protein] <-> H2O + Trans-3-cis-7-myristoleoyl-[acyl-carrier protein]  (cytosol)
   Genes: Aliivibrio_finisterrensis_MAG_02__testmultiplegenomes.RAST.CDS.3319 or Aliivibrio_finisterrensis_MAG_02__testmultiplegenomes.RAST.CDS.3479

231. 3 hydroxyacyl acyl carrier protein dehydratase n C16 1, EC 4.2.1.61
   (R)-3-hydroxy-cis-palm-9-eoyl-[acyl-carrier protein] <-> H2O + Trans-3-cis-9-palmitoleoyl-[acyl-carrier protein]  (cytosol)
   Genes: Aliivibrio_finisterrensis_MAG_02__testmultiplegenomes.RAST.CDS.3479

232. 3 hydroxyacyl acyl carrier protein dehydratase n C18 1, EC 4.2.1.61
   (R)-3-hydroxy-cis-vacc-11-enoyl-[acyl-carrier protein] <-> H2O + Trans-3-cis-11-vacceoyl-[acyl-carrier protein]  (cytosol)
   Genes: Aliivibrio_finisterrensis_MAG_02__testmultiplegenomes.RAST.CDS.3479

233. 3 hydroxyacyl acyl carrier protein dehydratase n C4 0, EC 4.2.1.58
   (3R)-3-Hydroxyacyl-[acyl-carrier protein] <-> H2O + But-2-enoyl-[acyl-carrier protein]  (cytosol)
   Genes: Aliivibrio_finisterrensis_MAG_02__testmultiplegenomes.RAST.CDS.3479

234. N Acetyl D glucosamineanhydrousN Acetylmuramyl tripeptide amidase periplasm
   H2O + N-Acetyl-D-glucosamine(anhydrous)N-Acetylmuramyl-tripeptide <-> L-alanine-D-glutamate-meso-2,6-diaminoheptanedioate + N-Acetyl-D-glucosamine(anhydrous)N-Acetylmuramic acid  (cytosol)
   Genes: Aliivibrio_finisterrensis_MAG_02__testmultiplegenomes.RAST.CDS.4735 or Aliivibrio_finisterrensis_MAG_02__testmultiplegenomes.RAST.CDS.1929

235. anhydrous N Acetylmuramyl tripeptide amidase
   H2O + 1,6-anhydrous-N-Acetylmuramyl-tripeptide <-> L-alanine-D-glutamate-meso-2,6-diaminoheptanedioate + 1,6-anhydrous-N-Acetylmuramate  (cytosol)
   Genes: Aliivibrio_finisterrensis_MAG_02__testmultiplegenomes.RAST.CDS.4735 or Aliivibrio_finisterrensis_MAG_02__testmultiplegenomes.RAST.CDS.1929

236. anhydrous N Acetylmuramyl tetrapeptide amidase
   H2O + 1,6-anhydrous-N-Acetylmuramyl-tetrapeptide <-> 1,6-anhydrous-N-Acetylmuramate + L-alanine-D-glutamate-meso-2,6-diaminoheptanedioate-D-alanine  (cytosol)
   Genes: Aliivibrio_finisterrensis_MAG_02__testmultiplegenomes.RAST.CDS.4735 or Aliivibrio_finisterrensis_MAG_02__testmultiplegenomes.RAST.CDS.1929

237. UDP N acetylmuramate L alanyl gamma D glutamyl meso diaminopimelate D alanine ligase
   ATP + UDP-N-acetylmuramate + L-alanine-D-glutamate-meso-2,6-diaminoheptanedioate-D-alanine -> H+ + ADP + Phosphate + UDP-N-acetylmuramoyl-L-alanyl-D-gamma-glutamyl-meso-2,6-diaminopimelate-D-alanine  (cytosol)
   Genes: Aliivibrio_finisterrensis_MAG_02__testmultiplegenomes.RAST.CDS.3702

238. 1 6 anhydrous N Acetylmuramate kinase
   ATP + H2O + 1,6-anhydrous-N-Acetylmuramate -> ADP + N-acetylmuramate 6-phosphate  (cytosol)
   Genes: Aliivibrio_finisterrensis_MAG_02__testmultiplegenomes.RAST.CDS.953 or Aliivibrio_finisterrensis_MAG_02__testmultiplegenomes.RAST.CDS.1174

239. 4 amino 2 methyl 5 phosphomethylpyrimidine synthetase
   H2O + NAD+ + 5-amino-1-(5-phospho-D-ribosyl)imidazole <-> 4 H+ + NADH + 2 Formate + 4-Amino-2-methyl-5-phosphomethylpyrimidine  (cytosol)
   Genes: Aliivibrio_finisterrensis_MAG_02__testmultiplegenomes.RAST.CDS.2173

240. P1 P5 bis5 adenosylpentaphosphate nucleotidohydrolase ATP forming, EC 3.6.1.61
   H2O + P1,P5-Bis(5'-adenosyl) pentaphosphate <-> ATP + ADP  (cytosol)
   Genes: Aliivibrio_finisterrensis_MAG_02__testmultiplegenomes.RAST.CDS.4890

241. arsenate reductase
   H+ + 2 Reduced glutathione + Arsenate <-> H2O + Oxidized glutathione + Arsenite  (cytosol)
   Genes: Aliivibrio_finisterrensis_MAG_02__testmultiplegenomes.RAST.CDS.1097

242. diacylglycerol kinase n C12 0, EC 2.7.1.107
   ATP + 1,2-Diacyl-sn-glycerol (didodecanoyl, n-C12:0) -> ADP + 1,2-didodecanoyl-sn-glycerol 3-phosphate  (cytosol)
   Genes: Aliivibrio_finisterrensis_MAG_02__testmultiplegenomes.RAST.CDS.1560

243. CDP diacylglycerol synthetase n C12 0, EC 2.7.7.41
   CTP + 1,2-didodecanoyl-sn-glycerol 3-phosphate -> H+ + Diphosphate + CDP-1,2-didodecanoylglycerol  (cytosol)
   Genes: Aliivibrio_finisterrensis_MAG_02__testmultiplegenomes.RAST.CDS.3313

244. diacylglycerol kinase n C14 0, EC 2.7.1.107
   ATP + 1,2-Diacyl-sn-glycerol (ditetradecanoyl, n-C14:0) -> ADP + 1,2-ditetradecanoyl-sn-glycerol 3-phosphate  (cytosol)
   Genes: Aliivibrio_finisterrensis_MAG_02__testmultiplegenomes.RAST.CDS.1560

245. diacylglycerol kinase n C14 1, EC 2.7.1.107
   ATP + 1,2-Diacyl-sn-glycerol (ditetradec-7-enoyl, n-C14:1) -> ADP + 1,2-ditetradec-7-enoyl-sn-glycerol 3-phosphate  (cytosol)
   Genes: Aliivibrio_finisterrensis_MAG_02__testmultiplegenomes.RAST.CDS.1560

246. CDP diacylglycerol synthetase n C14 1, EC 2.7.7.41
   CTP + 1,2-ditetradec-7-enoyl-sn-glycerol 3-phosphate -> H+ + Diphosphate + CDP-1,2-ditetradec-7-enoylglycerol  (cytosol)
   Genes: Aliivibrio_finisterrensis_MAG_02__testmultiplegenomes.RAST.CDS.3313

247. diacylglycerol kinase n C16 0, EC 2.7.1.107
   ATP + 1,2-Diacyl-sn-glycerol (dihexadecanoyl, n-C16:0) -> ADP + 1,2-dihexadecanoyl-sn-glycerol 3-phosphate  (cytosol)
   Genes: Aliivibrio_finisterrensis_MAG_02__testmultiplegenomes.RAST.CDS.1560

248. CDP diacylglycerol synthetase n C16 0, EC 2.7.7.41
   CTP + 1,2-dihexadecanoyl-sn-glycerol 3-phosphate -> H+ + Diphosphate + CDP-1,2-dihexadecanoylglycerol  (cytosol)
   Genes: Aliivibrio_finisterrensis_MAG_02__testmultiplegenomes.RAST.CDS.3313

249. diacylglycerol kinase n C16 1, EC 2.7.1.107
   ATP + 1,2-Diacyl-sn-glycerol (dihexadec-9-enoyl, n-C16:1) -> ADP + 1,2-dihexadec-9-enoyl-sn-glycerol 3-phosphate  (cytosol)
   Genes: Aliivibrio_finisterrensis_MAG_02__testmultiplegenomes.RAST.CDS.1560

250. CDP diacylglycerol synthetase n C16 1, EC 2.7.7.41
   CTP + 1,2-dihexadec-9-enoyl-sn-glycerol 3-phosphate -> H+ + Diphosphate + CDP-1,2-dihexadec-9-enoylglycerol  (cytosol)
   Genes: Aliivibrio_finisterrensis_MAG_02__testmultiplegenomes.RAST.CDS.3313

251. diacylglycerol kinase n C18 0, EC 2.7.1.107
   ATP + 1,2-Diacyl-sn-glycerol (dioctadecanoyl, n-C18:0) -> ADP + 1,2-dioctadecanoyl-sn-glycerol 3-phosphate  (cytosol)
   Genes: Aliivibrio_finisterrensis_MAG_02__testmultiplegenomes.RAST.CDS.1560

252. CDP diacylglycerol synthetase n C18 0, EC 2.7.7.41
   CTP + 1,2-dioctadecanoyl-sn-glycerol 3-phosphate -> H+ + Diphosphate + CDP-1,2-dioctadecanoylglycerol  (cytosol)
   Genes: Aliivibrio_finisterrensis_MAG_02__testmultiplegenomes.RAST.CDS.3313

253. fatty acid CoA thioesterase tetradecenoate
   H2O + Tetradecenoyl-CoA;(2E)-Tetradecenoyl-CoA -> 2 H+ + CoA + Tetradecenoate (n-C14:1)  (cytosol)
   Genes: Aliivibrio_finisterrensis_MAG_02__testmultiplegenomes.RAST.CDS.2795

254. enterobactin FeIII binding spontaneous
   Enterochelin + Iron (Fe3+) -> Fe-enterobactin  (extracellular space)
   Genes: unknown gene

255. GDP mannose mannosyl hydrolase
   H2O + GDP-D-mannose <-> GDP + D-Mannose  (cytosol)
   Genes: Aliivibrio_finisterrensis_MAG_02__testmultiplegenomes.RAST.CDS.2716

256. Gp4G hydrolase
   H2O + gppppg <-> 2 GDP  (cytosol)
   Genes: Aliivibrio_finisterrensis_MAG_02__testmultiplegenomes.RAST.CDS.4890

257. LPS heptose kinase I LPS core synthesis
   ATP + Heptosyl-heptosyl-kdo2-lipidA -> 4 H+ + ADP + Phospho-heptosyl-heptosyl-kdo2-lipidA  (cytosol)
   Genes: unknown gene

258. heptosyltransferase III LPS core synthesis
   ADP-L-glycero-D-manno-heptose + Phospho-heptosyl-heptosyl-kdo2-lipidA -> ADP + Heptosyl-phospho-heptosyl-heptosyl-kdo2-lipidA  (cytosol)
   Genes: unknown gene

259. LPS heptose kinase II LPS core synthesis
   ATP + Heptosyl-phospho-heptosyl-heptosyl-kdo2-lipidA -> H+ + ADP + Phospho-heptosyl-phospho-heptosyl-heptosyl-kdo2-lipidA  (cytosol)
   Genes: unknown gene

260. 3 deoxy D manno octulosonic acid transferase III LPS core biosynthesis
   CMP-3-deoxy-D-manno-octulosonate + Phospho-heptosyl-phospho-heptosyl-heptosyl-kdo2-lipidA -> H+ + CMP + Kdo-phospho-heptosyl-phospho-heptosyl-heptosyl-kdo2-lipidA  (cytosol)
   Genes: unknown gene

261. rhamnosyltransferase I LPS core biosynthesis
   4 H+ + DTDP-L-rhamnose + Kdo-phospho-heptosyl-phospho-heptosyl-heptosyl-kdo2-lipidA -> DTDP + Inner core oligosaccharide lipid A (E coli)  (cytosol)
   Genes: unknown gene

262. glucosyltransferase I LPS core synthesis
   UDPglucose + Inner core oligosaccharide lipid A (E coli) -> 4 H+ + UDP + Glucosyl-inner core oligosaccharide lipid A  (cytosol)
   Genes: unknown gene

263. galactosyltransferase I LPS core synthesis
   UDPglucose + Glucosyl-inner core oligosaccharide lipid A -> UDP + Galactosyl-glucosyl-inner core oligosaccharide lipid A  (cytosol)
   Genes: unknown gene

264. glucosyltransferase II LPS core synthesis
   UDPglucose + Galactosyl-glucosyl-inner core oligosaccharide lipid A -> UDP + Glucosyl-galactosyl-glucosyl-inner core oligosaccharide lipid A  (cytosol)
   Genes: unknown gene

265. glucosyltransferase III LPS core synthesis
   UDPglucose + Glucosyl-galactosyl-glucosyl-inner core oligosaccharide lipid A -> UDP + Glucosyl-glucosyl-galactosyl-glucosyl-inner core oligosaccharide lipid A  (cytosol)
   Genes: unknown gene

266. heptosyltransferase IV LPS core synthesis
   ADP-L-glycero-D-manno-heptose + Glucosyl-glucosyl-galactosyl-glucosyl-inner core oligosaccharide lipid A -> ADP + Core oligosaccharide lipid A  (cytosol)
   Genes: unknown gene

267. Lysophospholipase L2 2 acylglycerophosphotidate n C14 1, EC 3.1.1.5
   H2O + 2-tetradec-7-enoyl-sn-glycerol 3-phosphate -> 2 H+ + Glycerol 3-phosphate + Tetradecenoate (n-C14:1)  (cytosol)
   Genes: Aliivibrio_finisterrensis_MAG_02__testmultiplegenomes.RAST.CDS.2967 or Aliivibrio_finisterrensis_MAG_02__testmultiplegenomes.RAST.CDS.3904

268. Lysophospholipase L2 2 acylglycerophosphoethanolamine n C14 1, EC 3.1.1.5
   H2O + 2-Acyl-sn-glycero-3-phosphoethanolamine (n-C14:1) -> H+ + Sn-Glycero-3-phosphoethanolamine + Tetradecenoate (n-C14:1)  (cytosol)
   Genes: Aliivibrio_finisterrensis_MAG_02__testmultiplegenomes.RAST.CDS.2967 or Aliivibrio_finisterrensis_MAG_02__testmultiplegenomes.RAST.CDS.3904

269. Lysophospholipase L2 2 acylglycerophosphoglycerol n C14 1, EC 3.1.1.5
   H2O + 2-Acyl-sn-glycero-3-phosphoglycerol (n-C14:1) -> H+ + Tetradecenoate (n-C14:1) + Glycerophosphoglycerol  (cytosol)
   Genes: Aliivibrio_finisterrensis_MAG_02__testmultiplegenomes.RAST.CDS.2967 or Aliivibrio_finisterrensis_MAG_02__testmultiplegenomes.RAST.CDS.3904

270. murein D D carboxypeptidase murein5px4p periplasm, EC 3.4.16.4
   H2O + Two disacharide linked murein units, pentapeptide crosslinked tetrapeptide (A2pm->D-ala) (middle of chain) <-> D-Alanine + Two disacharide linked murein units, tetrapeptide corsslinked tetrapeptide (A2pm->D-ala) (middle of chain)  (cytosol)
   Genes: Aliivibrio_finisterrensis_MAG_02__testmultiplegenomes.RAST.CDS.2831 or Aliivibrio_finisterrensis_MAG_02__testmultiplegenomes.RAST.CDS.2372

271. murein D D carboxypeptidase murein5p4p periplasm, EC 3.4.16.4
   H2O + Two linked disacharide pentapeptide and tetrapeptide murein units (uncrosslinked, middle of chain) <-> D-Alanine + Two linked disacharide tetrapeptide murein units (uncrosslinked, middle of chain)  (cytosol)
   Genes: Aliivibrio_finisterrensis_MAG_02__testmultiplegenomes.RAST.CDS.2831 or Aliivibrio_finisterrensis_MAG_02__testmultiplegenomes.RAST.CDS.2372

272. murein D D endopeptidase murein4px4px4p periplasm
   H2O + Three disacharide linked murein units (tetrapeptide crosslinked tetrapeptide (A2pm->D-ala) & tetrapeptide corsslinked tetrapeptide (A2pm->D-ala)) (middle of chain) <-> Three disacharide linked murein units (tetrapeptide crosslinked tetrapeptide (A2pm->D-ala), one uncrosslinked tetrapaptide) (middle of chain)  (cytosol)
   Genes: Aliivibrio_finisterrensis_MAG_02__testmultiplegenomes.RAST.CDS.2372 or Aliivibrio_finisterrensis_MAG_02__testmultiplegenomes.RAST.CDS.2831

273. Maltodextrin phosphorylase maltohexaose
   Phosphate + Maltohexaose <-> D-Glucose 1-phosphate + Maltopentaose  (cytosol)
   Genes: Aliivibrio_finisterrensis_MAG_02__testmultiplegenomes.RAST.CDS.5253 or Aliivibrio_finisterrensis_MAG_02__testmultiplegenomes.RAST.CDS.2816

274. Maltodextrin phosphorylase maltopentaose
   Phosphate + Maltopentaose <-> D-Glucose 1-phosphate + Maltotetraose  (cytosol)
   Genes: Aliivibrio_finisterrensis_MAG_02__testmultiplegenomes.RAST.CDS.2816 or Aliivibrio_finisterrensis_MAG_02__testmultiplegenomes.RAST.CDS.5253

275. RXN0 5074c, EC 3.6.1.-, 3.6.1.15
   H2O + XTP -> H+ + Phosphate + XDP  (cytosol)
   Genes: Aliivibrio_finisterrensis_MAG_02__testmultiplegenomes.RAST.CDS.2851

276. RXN0 5107c, EC 3.6.1.-
   H2O + DTTP -> 2 H+ + Diphosphate + DTMP  (cytosol)
   Genes: Aliivibrio_finisterrensis_MAG_02__testmultiplegenomes.RAST.CDS.2101

277. Sulfate adenyltransferase
   ATP + H2O + GTP + Sulfate -> H+ + Phosphate + Diphosphate + GDP + Adenosine 5'-phosphosulfate  (cytosol)
   Genes: Aliivibrio_finisterrensis_MAG_02__testmultiplegenomes.RAST.CDS.4490 and Aliivibrio_finisterrensis_MAG_02__testmultiplegenomes.RAST.CDS.4491

278. 6 phospho beta glucosidase
   H2O + salc6p -> D-Glucose 6-phosphate + 2 Hydroxymethyl phenol  (cytosol)
   Genes: Aliivibrio_finisterrensis_MAG_02__testmultiplegenomes.RAST.CDS.2947

279. NAD kinase dTTP, EC 2.7.1.23
   NAD+ + DTTP -> H+ + NADP+ + DTDP  (cytosol)
   Genes: Aliivibrio_finisterrensis_MAG_02__testmultiplegenomes.RAST.CDS.4869

280. succinate dehyrdogenase
   FADH2 + Ubiquinone-8 -> H+ + FAD + Ubiquinol-8  (cytosol)
   Genes: Aliivibrio_finisterrensis_MAG_02__testmultiplegenomes.RAST.CDS.2010 or Aliivibrio_finisterrensis_MAG_02__testmultiplegenomes.RAST.CDS.2011

281. isoheptadecanoyl Diacylglycerol kinase, EC 2.7.1.107
   ATP + 12dihdglyc <-> ADP + pai17  (cytosol)
   Genes: Aliivibrio_finisterrensis_MAG_02__testmultiplegenomes.RAST.CDS.1560

282. isoheptadecanoyl phosphatidate cytidylyltransferase, EC 2.7.7.41
   CTP + pai17 -> H+ + Diphosphate + cdpdihpdecg  (cytosol)
   Genes: Aliivibrio_finisterrensis_MAG_02__testmultiplegenomes.RAST.CDS.3313

283. anteisoheptadecanoyl Diacylglycerol kinase, EC 2.7.1.107
   ATP + 12daihdglyc <-> ADP + paai17  (cytosol)
   Genes: Aliivibrio_finisterrensis_MAG_02__testmultiplegenomes.RAST.CDS.1560

284. anteisoheptadecanoyl phosphatidate cytidylyltransferase, EC 2.7.7.41
   CTP + paai17 -> H+ + Diphosphate + cdpdaihpdecg  (cytosol)
   Genes: Aliivibrio_finisterrensis_MAG_02__testmultiplegenomes.RAST.CDS.3313

285. isotetradecanoyl Diacylglycerol kinase, EC 2.7.1.107
   ATP + 12ditdglyc <-> ADP + pai14  (cytosol)
   Genes: Aliivibrio_finisterrensis_MAG_02__testmultiplegenomes.RAST.CDS.1560

286. isotetradecanoyl phosphatidate cytidylyltransferase, EC 2.7.7.41
   CTP + pai14 -> H+ + Diphosphate + cdpditdecg  (cytosol)
   Genes: Aliivibrio_finisterrensis_MAG_02__testmultiplegenomes.RAST.CDS.3313

287. isopentadecanoyl Diacylglycerol kinase, EC 2.7.1.107
   ATP + 12dipdglyc <-> ADP + pai15  (cytosol)
   Genes: Aliivibrio_finisterrensis_MAG_02__testmultiplegenomes.RAST.CDS.1560

288. isopentadecanoyl phosphatidate cytidylyltransferase, EC 2.7.7.41
   CTP + pai15 -> H+ + Diphosphate + cdpdipdecg  (cytosol)
   Genes: Aliivibrio_finisterrensis_MAG_02__testmultiplegenomes.RAST.CDS.3313

289. anteisopentadecanoyl Diacylglycerol kinase, EC 2.7.1.107
   ATP + 12daipdglyc <-> ADP + paai15  (cytosol)
   Genes: Aliivibrio_finisterrensis_MAG_02__testmultiplegenomes.RAST.CDS.1560

290. anteisopentadecanoyl phosphatidate cytidylyltransferase, EC 2.7.7.41
   CTP + paai15 -> H+ + Diphosphate + cdpdaipdecg  (cytosol)
   Genes: Aliivibrio_finisterrensis_MAG_02__testmultiplegenomes.RAST.CDS.3313

291. isohexadecanoyl Diacylglycerol kinase, EC 2.7.1.107
   ATP + 12dixdglyc -> ADP + pai16  (cytosol)
   Genes: Aliivibrio_finisterrensis_MAG_02__testmultiplegenomes.RAST.CDS.1560

292. isohexadecanoyl phosphatidate cytidylyltransferase, EC 2.7.7.41
   CTP + pai16 -> H+ + Diphosphate + cdpdihdecg  (cytosol)
   Genes: Aliivibrio_finisterrensis_MAG_02__testmultiplegenomes.RAST.CDS.3313

293. 4 phosphonooxythreonine NAD oxidoreductase, EC 1.1.1.262
   NAD+ + O-Phospho-4-hydroxy-L-threonine -> CO2 + NADH + 3a2opp  (cytosol)
   Genes: Aliivibrio_finisterrensis_MAG_02__testmultiplegenomes.RAST.CDS.4892

294. Methyltransferase, EC 2.1.1.-
   S-Adenosyl-L-methionine + thglu -> H+ + S-Adenosyl-L-homocysteine + 5mthglu  (cytosol)
   Genes: Aliivibrio_finisterrensis_MAG_02__testmultiplegenomes.RAST.CDS.3434

295. methionyl aminopeptidase
   H2O + Glycylproline -> Glycine + L-Proline  (cytosol)
   Genes: Aliivibrio_finisterrensis_MAG_02__testmultiplegenomes.RAST.CDS.3307 or (Aliivibrio_finisterrensis_MAG_02__testmultiplegenomes.RAST.CDS.1597 or Aliivibrio_finisterrensis_MAG_02__testmultiplegenomes.RAST.CDS.1598 or Aliivibrio_finisterrensis_MAG_02__testmultiplegenomes.RAST.CDS.310) or Aliivibrio_finisterrensis_MAG_02__testmultiplegenomes.RAST.CDS.2416 or Aliivibrio_finisterrensis_MAG_02__testmultiplegenomes.RAST.CDS.964

296. proline oxidase, EC 1.5.1.2
   L-Proline + Ubiquinone-8 -> H+ + 1-Pyrroline-5-carboxylate + Ubiquinol-8  (cytosol)
   Genes: Aliivibrio_finisterrensis_MAG_02__testmultiplegenomes.RAST.CDS.739 or Aliivibrio_finisterrensis_MAG_02__testmultiplegenomes.RAST.CDS.3461

297. RXN0 6979c, EC 3.4.13.18
   H2O + L alaninylleucine -> L-Alanine + L-Leucine  (cytosol)
   Genes: Aliivibrio_finisterrensis_MAG_02__testmultiplegenomes.RAST.CDS.3307 or (Aliivibrio_finisterrensis_MAG_02__testmultiplegenomes.RAST.CDS.1597 or Aliivibrio_finisterrensis_MAG_02__testmultiplegenomes.RAST.CDS.1598 or Aliivibrio_finisterrensis_MAG_02__testmultiplegenomes.RAST.CDS.310) or Aliivibrio_finisterrensis_MAG_02__testmultiplegenomes.RAST.CDS.2416 or Aliivibrio_finisterrensis_MAG_02__testmultiplegenomes.RAST.CDS.964

298. Protein biosynthesis
   -> proteinsynth  (cytosol)
   Genes: (Aliivibrio_finisterrensis_MAG_02__testmultiplegenomes.RAST.CDS.5212 and Aliivibrio_finisterrensis_MAG_02__testmultiplegenomes.RAST.CDS.3730 and Aliivibrio_finisterrensis_MAG_02__testmultiplegenomes.RAST.CDS.3258 and Aliivibrio_finisterrensis_MAG_02__testmultiplegenomes.RAST.CDS.3825 and Aliivibrio_finisterrensis_MAG_02__testmultiplegenomes.RAST.CDS.3257 and Aliivibrio_finisterrensis_MAG_02__testmultiplegenomes.RAST.CDS.5386 and Aliivibrio_finisterrensis_MAG_02__testmultiplegenomes.RAST.CDS.3726 and Aliivibrio_finisterrensis_MAG_02__testmultiplegenomes.RAST.CDS.3731 and Aliivibrio_finisterrensis_MAG_02__testmultiplegenomes.RAST.CDS.2386 and Aliivibrio_finisterrensis_MAG_02__testmultiplegenomes.RAST.CDS.3717 and Aliivibrio_finisterrensis_MAG_02__testmultiplegenomes.RAST.CDS.3718 and Aliivibrio_finisterrensis_MAG_02__testmultiplegenomes.RAST.CDS.3723 and Aliivibrio_finisterrensis_MAG_02__testmultiplegenomes.RAST.CDS.5315 and Aliivibrio_finisterrensis_MAG_02__testmultiplegenomes.RAST.CDS.3704 and Aliivibrio_finisterrensis_MAG_02__testmultiplegenomes.RAST.CDS.4772 and Aliivibrio_finisterrensis_MAG_02__testmultiplegenomes.RAST.CDS.1065 and Aliivibrio_finisterrensis_MAG_02__testmultiplegenomes.RAST.CDS.1943 and Aliivibrio_finisterrensis_MAG_02__testmultiplegenomes.RAST.CDS.3724 and Aliivibrio_finisterrensis_MAG_02__testmultiplegenomes.RAST.CDS.3706 and Aliivibrio_finisterrensis_MAG_02__testmultiplegenomes.RAST.CDS.3721 and Aliivibrio_finisterrensis_MAG_02__testmultiplegenomes.RAST.CDS.1945 and Aliivibrio_finisterrensis_MAG_02__testmultiplegenomes.RAST.CDS.3720 and Aliivibrio_finisterrensis_MAG_02__testmultiplegenomes.RAST.CDS.5312 and Aliivibrio_finisterrensis_MAG_02__testmultiplegenomes.RAST.CDS.3715 and Aliivibrio_finisterrensis_MAG_02__testmultiplegenomes.RAST.CDS.5166 and Aliivibrio_finisterrensis_MAG_02__testmultiplegenomes.RAST.CDS.5019 and Aliivibrio_finisterrensis_MAG_02__testmultiplegenomes.RAST.CDS.3459 and Aliivibrio_finisterrensis_MAG_02__testmultiplegenomes.RAST.CDS.3417 and Aliivibrio_finisterrensis_MAG_02__testmultiplegenomes.RAST.CDS.2840 and Aliivibrio_finisterrensis_MAG_02__testmultiplegenomes.RAST.CDS.5292 and Aliivibrio_finisterrensis_MAG_02__testmultiplegenomes.RAST.CDS.3709 and Aliivibrio_finisterrensis_MAG_02__testmultiplegenomes.RAST.CDS.5247 and Aliivibrio_finisterrensis_MAG_02__testmultiplegenomes.RAST.CDS.5196 and Aliivibrio_finisterrensis_MAG_02__testmultiplegenomes.RAST.CDS.3081 and Aliivibrio_finisterrensis_MAG_02__testmultiplegenomes.RAST.CDS.5213 and Aliivibrio_finisterrensis_MAG_02__testmultiplegenomes.RAST.CDS.1946 and Aliivibrio_finisterrensis_MAG_02__testmultiplegenomes.RAST.CDS.2898 and Aliivibrio_finisterrensis_MAG_02__testmultiplegenomes.RAST.CDS.3727 and Aliivibrio_finisterrensis_MAG_02__testmultiplegenomes.RAST.CDS.5385 and Aliivibrio_finisterrensis_MAG_02__testmultiplegenomes.RAST.CDS.3729 and Aliivibrio_finisterrensis_MAG_02__testmultiplegenomes.RAST.CDS.3440 and Aliivibrio_finisterrensis_MAG_02__testmultiplegenomes.RAST.CDS.3714 and Aliivibrio_finisterrensis_MAG_02__testmultiplegenomes.RAST.CDS.3728 and Aliivibrio_finisterrensis_MAG_02__testmultiplegenomes.RAST.CDS.5279 and (Aliivibrio_finisterrensis_MAG_02__testmultiplegenomes.RAST.CDS.942 or Aliivibrio_finisterrensis_MAG_02__testmultiplegenomes.RAST.CDS.1656) and Aliivibrio_finisterrensis_MAG_02__testmultiplegenomes.RAST.CDS.3352 and Aliivibrio_finisterrensis_MAG_02__testmultiplegenomes.RAST.CDS.2822 and Aliivibrio_finisterrensis_MAG_02__testmultiplegenomes.RAST.CDS.2897 and Aliivibrio_finisterrensis_MAG_02__testmultiplegenomes.RAST.CDS.3713 and Aliivibrio_finisterrensis_MAG_02__testmultiplegenomes.RAST.CDS.4581 and Aliivibrio_finisterrensis_MAG_02__testmultiplegenomes.RAST.CDS.4771 and Aliivibrio_finisterrensis_MAG_02__testmultiplegenomes.RAST.CDS.5229 and Aliivibrio_finisterrensis_MAG_02__testmultiplegenomes.RAST.CDS.3716 and Aliivibrio_finisterrensis_MAG_02__testmultiplegenomes.RAST.CDS.3711 and Aliivibrio_finisterrensis_MAG_02__testmultiplegenomes.RAST.CDS.2823 and Aliivibrio_finisterrensis_MAG_02__testmultiplegenomes.RAST.CDS.3132 and Aliivibrio_finisterrensis_MAG_02__testmultiplegenomes.RAST.CDS.3722 and Aliivibrio_finisterrensis_MAG_02__testmultiplegenomes.RAST.CDS.2155 and Aliivibrio_finisterrensis_MAG_02__testmultiplegenomes.RAST.CDS.2156 and Aliivibrio_finisterrensis_MAG_02__testmultiplegenomes.RAST.CDS.3708 and Aliivibrio_finisterrensis_MAG_02__testmultiplegenomes.RAST.CDS.2418 and Aliivibrio_finisterrensis_MAG_02__testmultiplegenomes.RAST.CDS.3707 and (Aliivibrio_finisterrensis_MAG_02__testmultiplegenomes.RAST.CDS.442 or Aliivibrio_finisterrensis_MAG_02__testmultiplegenomes.RAST.CDS.440 or Aliivibrio_finisterrensis_MAG_02__testmultiplegenomes.RAST.CDS.4074) and Aliivibrio_finisterrensis_MAG_02__testmultiplegenomes.RAST.CDS.3416 and Aliivibrio_finisterrensis_MAG_02__testmultiplegenomes.RAST.CDS.3719 and (Aliivibrio_finisterrensis_MAG_02__testmultiplegenomes.RAST.CDS.94 or Aliivibrio_finisterrensis_MAG_02__testmultiplegenomes.RAST.CDS.5352 or Aliivibrio_finisterrensis_MAG_02__testmultiplegenomes.RAST.CDS.4356) and Aliivibrio_finisterrensis_MAG_02__testmultiplegenomes.RAST.CDS.1775 and Aliivibrio_finisterrensis_MAG_02__testmultiplegenomes.RAST.CDS.2843 and Aliivibrio_finisterrensis_MAG_02__testmultiplegenomes.RAST.CDS.3712 and (Aliivibrio_finisterrensis_MAG_02__testmultiplegenomes.RAST.CDS.3255 or Aliivibrio_finisterrensis_MAG_02__testmultiplegenomes.RAST.CDS.959) and (Aliivibrio_finisterrensis_MAG_02__testmultiplegenomes.RAST.CDS.3308 or Aliivibrio_finisterrensis_MAG_02__testmultiplegenomes.RAST.CDS.1731) and Aliivibrio_finisterrensis_MAG_02__testmultiplegenomes.RAST.CDS.3725) or Aliivibrio_finisterrensis_MAG_02__testmultiplegenomes.RAST.CDS.3325 or Aliivibrio_finisterrensis_MAG_02__testmultiplegenomes.RAST.CDS.3119 or Aliivibrio_finisterrensis_MAG_02__testmultiplegenomes.RAST.CDS.2824 or Aliivibrio_finisterrensis_MAG_02__testmultiplegenomes.RAST.CDS.2821

299. DNA replication
   -> dnarep  (cytosol)
   Genes: (Aliivibrio_finisterrensis_MAG_02__testmultiplegenomes.RAST.CDS.408 or Aliivibrio_finisterrensis_MAG_02__testmultiplegenomes.RAST.CDS.3334 or Aliivibrio_finisterrensis_MAG_02__testmultiplegenomes.RAST.CDS.2066) or (Aliivibrio_finisterrensis_MAG_02__testmultiplegenomes.RAST.CDS.3829 and Aliivibrio_finisterrensis_MAG_02__testmultiplegenomes.RAST.CDS.4126 and Aliivibrio_finisterrensis_MAG_02__testmultiplegenomes.RAST.CDS.3323 and Aliivibrio_finisterrensis_MAG_02__testmultiplegenomes.RAST.CDS.3130 and Aliivibrio_finisterrensis_MAG_02__testmultiplegenomes.RAST.CDS.3449 and Aliivibrio_finisterrensis_MAG_02__testmultiplegenomes.RAST.CDS.5291 and (Aliivibrio_finisterrensis_MAG_02__testmultiplegenomes.RAST.CDS.2619 or Aliivibrio_finisterrensis_MAG_02__testmultiplegenomes.RAST.CDS.1434 or Aliivibrio_finisterrensis_MAG_02__testmultiplegenomes.RAST.CDS.1433 or Aliivibrio_finisterrensis_MAG_02__testmultiplegenomes.RAST.CDS.825) and Aliivibrio_finisterrensis_MAG_02__testmultiplegenomes.RAST.CDS.2756 and (Aliivibrio_finisterrensis_MAG_02__testmultiplegenomes.RAST.CDS.3830 or Aliivibrio_finisterrensis_MAG_02__testmultiplegenomes.RAST.CDS.2758) and Aliivibrio_finisterrensis_MAG_02__testmultiplegenomes.RAST.CDS.5037 and Aliivibrio_finisterrensis_MAG_02__testmultiplegenomes.RAST.CDS.2212) or Aliivibrio_finisterrensis_MAG_02__testmultiplegenomes.RAST.CDS.4965 or (Aliivibrio_finisterrensis_MAG_02__testmultiplegenomes.RAST.CDS.2279 or Aliivibrio_finisterrensis_MAG_02__testmultiplegenomes.RAST.CDS.4264) or Aliivibrio_finisterrensis_MAG_02__testmultiplegenomes.RAST.CDS.2417 or Aliivibrio_finisterrensis_MAG_02__testmultiplegenomes.RAST.CDS.4583

300. RNA transcription
   -> rnatrans  (cytosol)
   Genes: (Aliivibrio_finisterrensis_MAG_02__testmultiplegenomes.RAST.CDS.2820 or Aliivibrio_finisterrensis_MAG_02__testmultiplegenomes.RAST.CDS.2819 or Aliivibrio_finisterrensis_MAG_02__testmultiplegenomes.RAST.CDS.3209) and Aliivibrio_finisterrensis_MAG_02__testmultiplegenomes.RAST.CDS.3705 and Aliivibrio_finisterrensis_MAG_02__testmultiplegenomes.RAST.CDS.2110 and Aliivibrio_finisterrensis_MAG_02__testmultiplegenomes.RAST.CDS.2903 and Aliivibrio_finisterrensis_MAG_02__testmultiplegenomes.RAST.CDS.4584 and Aliivibrio_finisterrensis_MAG_02__testmultiplegenomes.RAST.CDS.3824 and Aliivibrio_finisterrensis_MAG_02__testmultiplegenomes.RAST.CDS.2382 and (Aliivibrio_finisterrensis_MAG_02__testmultiplegenomes.RAST.CDS.3209 or Aliivibrio_finisterrensis_MAG_02__testmultiplegenomes.RAST.CDS.2819 or Aliivibrio_finisterrensis_MAG_02__testmultiplegenomes.RAST.CDS.2820)

301. RXN 13329c
   Ammonium + Glyoxylate -> H2O + imogly  (cytosol)
   Genes: unknown gene

302. R_rxn42230, EC 2.5.1.17
   2 ATP + Reduced-Flavoproteins + 2 Cbi(II) <-> 3 H+ + 2 Inorganic triphosphate + 2 Adenosyl cobinamide + Oxidized-Flavoproteins  (cytosol)
   Genes: Aliivibrio_finisterrensis_MAG_02__testmultiplegenomes.RAST.CDS.4572 or (Aliivibrio_finisterrensis_MAG_02__testmultiplegenomes.RAST.CDS.5526 or Aliivibrio_finisterrensis_MAG_02__testmultiplegenomes.RAST.CDS.3025)

303. Triphosphate phosphohydrolase, EC 3.6.1.1, 3.6.1.25
   H2O + Inorganic triphosphate -> 2 H+ + Phosphate + Diphosphate  (cytosol)
   Genes: Aliivibrio_finisterrensis_MAG_02__testmultiplegenomes.RAST.CDS.4086

304. adenylate kinase Inorganic triphosphate
   AMP + Inorganic triphosphate <-> ADP + Diphosphate  (cytosol)
   Genes: Aliivibrio_finisterrensis_MAG_02__testmultiplegenomes.RAST.CDS.2601 or Aliivibrio_finisterrensis_MAG_02__testmultiplegenomes.RAST.CDS.4714

305. reduced riboflavin NADP plus oxidoreductase, EC 1.5.1.30, 1.5.1.41
   NADP+ + Reduced riboflavin <-> 2 H+ + Riboflavin + NADPH  (cytosol)
   Genes: Aliivibrio_finisterrensis_MAG_02__testmultiplegenomes.RAST.CDS.2046

306. reduced riboflavin NAD plus oxidoreductase, EC 1.5.1.30, 1.5.1.41
   2 H+ + Riboflavin + NADH <-> NAD+ + Reduced riboflavin  (cytosol)
   Genes: Aliivibrio_finisterrensis_MAG_02__testmultiplegenomes.RAST.CDS.2046

307. biotin carboxyl carrier protein carbon dioxide ligase ADP forming, EC 6.3.4.14
   ATP + Bicarbonate + Holocarboxylase (biotin covalent bound to Lys residue of apoC) -> H+ + ADP + Phosphate + Apocarboxylase (Lys residue)  (cytosol)
   Genes: Aliivibrio_finisterrensis_MAG_02__testmultiplegenomes.RAST.CDS.3146 and Aliivibrio_finisterrensis_MAG_02__testmultiplegenomes.RAST.CDS.3187 and Aliivibrio_finisterrensis_MAG_02__testmultiplegenomes.RAST.CDS.3188

308. Acetyl CoA carbon dioxide ligase ADP forming, EC 6.4.1.2
   Acetyl-CoA + Apocarboxylase (Lys residue) -> Malonyl CoA + Holocarboxylase (biotin covalent bound to Lys residue of apoC)  (cytosol)
   Genes: Aliivibrio_finisterrensis_MAG_02__testmultiplegenomes.RAST.CDS.5028 and Aliivibrio_finisterrensis_MAG_02__testmultiplegenomes.RAST.CDS.3324